Organism: Oryza sativa ssp. japonica
Source: MapMan bin assignment (PLAZA 5.0)

ATP-binding component CcmA (1):
LOC4337075

MapMan bin: Cellular respiration > oxidative phosphorylation > cytochrome c > CCM cytochrome c maturation system (system I) > CcmABC complex
Identifier: 2.4.4.2.1
Parent bin: Cellular respiration > oxidative phosphorylation > cytochrome c > CCM cytochrome c maturation system (system I)
Child terms with annotated genes: Cellular respiration > oxidative phosphorylation > cytochrome c > CCM cytochrome c maturation system (system I) > CcmABC complex > ATP-binding component CcmA (1)
